Protein biosynthesis > translation initiation > Pre-Initiation Complex (PIC) module > eIF2 Met-tRNA binding factor activity > eIF2-GDP recycling complex (eIF2B) > component eIF2B-beta
Miscanthus sinensis, MapMan bin assignment (PLAZA 5.0)

Identifier: 17.4.1.2.3.2
Parent bin: Protein biosynthesis > translation initiation > Pre-Initiation Complex (PIC) module > eIF2 Met-tRNA binding factor activity > eIF2-GDP recycling complex (eIF2B)

Genes assigned to this bin (2):
- Misin02G227300
- Misin01G234400
